Phosphonate and phosphinate metabolism - Marmota marmota marmota (Alpine marmot)
KEGG pathway mmma00440
Organism: Marmota marmota marmota (Alpine marmot) (Eukaryotes > Animals > Mammals > Rodents)
Genes are placed on KEGG's reference pathway by orthology. The organism may not use every step.
Class: Metabolism > Metabolism of other amino acids

Natural products containing carbon-phosphorous bonds, so-called C-P compounds, are derivatives of phosphonate and phosphinate with substitution of alkyl group for hydrogen of phosphorus-hydrogen bonds. C-P compounds have been found in many organisms, but only protists and bacteria, mostly Actinobacteria, have biosynthetic capacity. A common reaction in the biosynthetic pathway is C-P bond forming reaction from phosphoenolpyruvate (PEP) to phosphonopyruvate (PnPy) catalyzed by PEP phosphomutase. 2-Aminoethylphosphonate (AEP) is the most abundant C-P compound in the natural world. AEP derivatives include phosphonoprotein, phosphonoglycan, and phosphonolipid. Other known C-P compounds are bioactive substances used in medicine (antibiotics) and agriculture (herbicide) such as fosfomycin, FR-33289, rhizocticin, and bialaphos.

Reactions
2-Aminoethylphosphonate => CMP-2-aminoethylphosphonate. CTP + 2-Aminoethylphosphonate <=> Diphosphate + CMP-2-aminoethylphosphonate (R04247, EC 2.7.7.14). Catalysed by ethanolamine-phosphate cytidylyltransferase: 107157688.
CMP-2-aminoethylphosphonate => Diacylglyceryl-2-aminoethylphosphonate. CMP-2-aminoethylphosphonate + 1,2-Diacyl-sn-glycerol <=> CMP + Diacylglyceryl-2-aminoethylphosphonate (R04920, EC 2.7.8.1). Catalysed by ethanolaminephosphotransferase: Selenoi (107137440); choline/ethanolamine phosphotransferase: Cept1 (107158596).
N-Trimethyl-2-aminoethylphosphonate => CMP-N-trimethyl-2-aminoethylphosphonate. CTP + N-Trimethyl-2-aminoethylphosphonate <=> Diphosphate + CMP-N-trimethyl-2-aminoethylphosphonate (R02590, EC 2.7.7.15). Catalysed by choline-phosphate cytidylyltransferase: Pcyt1a (107143204), Pcyt1b (107144279).
CMP-N-trimethyl-2-aminoethylphosphonate => Diacylglyceryl-N-trimethyl-2-aminoethylphosphonate. CMP-N-trimethyl-2-aminoethylphosphonate + 1,2-Diacyl-sn-glycerol <=> CMP + Diacylglyceryl-N-trimethyl-2-aminoethylphosphonate (R04922, EC 2.7.8.2). Catalysed by diacylglycerol cholinephosphotransferase: Chpt1 (107139969); choline/ethanolamine phosphotransferase: Cept1.
